L-leucine biosynthesis in Prevotella multiformis DSM 16608

Class: Amino-acid biosynthesis. Proteins placed by automatic annotation (unreviewed entries).

Sub-pathway: L-leucine from 3-methyl-2-oxobutanoate
Step 4 of 4: branched-chain-amino-acid transaminase (EC 2.6.1.42). Genes: ilvE (HMPREF9141_1166, F0F6E4)
  L-leucine + 2-oxoglutarate = 4-methyl-2-oxopentanoate + L-glutamate [RHEA:18321]
  L-isoleucine + 2-oxoglutarate = (S)-3-methyl-2-oxopentanoate + L-glutamate [RHEA:24801]
  L-valine + 2-oxoglutarate = 3-methyl-2-oxobutanoate + L-glutamate [RHEA:24813]
